Lipopolysaccharide biosynthesis in Faucicola osloensis

Class: Bacterial outer membrane biogenesis. Proteins placed by automatic annotation (unreviewed entries).

Member: 3-deoxy-8-phosphooctulonate synthase (EC 2.5.1.55). Genes: kdsA (NCTC10465_01864, A0A378QCY8)
  D-arabinose 5-phosphate + phosphoenolpyruvate + H2O = 3-deoxy-alpha-D-manno-2-octulosonate-8-phosphate + phosphate [RHEA:14053]
